Nitrotoluene degradation - Granulicella tundricola
KEGG pathway acm00633
Organism: Granulicella tundricola (Prokaryotes > Bacteria > Acidobacteriota > Granulicella)
Projected from a reference pathway through KEGG orthologs, so not all of it need apply to this organism.
Class: Metabolism > Xenobiotics biodegradation and metabolism

[Reactions]
- Trinitrotoluene => 4-Hydroxylamino-2,6-dinitrotoluene. Trinitrotoluene + 2 NADPH + 2 H+ <=> 4-Hydroxylamino-2,6-dinitrotoluene + 2 NADP+ + H2O (R08014, EC 1.-.-.-). Catalysed by N-ethylmaleimide reductase: AciX9_1179, AciX9_3173.
- Trinitrotoluene => 4-Hydroxylamino-2,6-dinitrotoluene. Trinitrotoluene + 2 NADH + 2 H+ <=> 4-Hydroxylamino-2,6-dinitrotoluene + 2 NAD+ + H2O (R08017, EC 1.-.-.-). Catalysed by N-ethylmaleimide reductase: AciX9_1179, AciX9_3173.
- Trinitrotoluene => 2-Hydroxylamino-4,6-dinitrotoluene. Trinitrotoluene + 2 NADH + 2 H+ <=> 2-Hydroxylamino-4,6-dinitrotoluene + 2 NAD+ + H2O (R08042, EC 1.-.-.-). Catalysed by N-ethylmaleimide reductase: AciX9_1179, AciX9_3173.
